MapMan bin: Phytohormone action > jasmonic acid > biosynthesis > acyl-CoA thioesterase (ACH)
Species: Salvia bowleyana
Database: MapMan bin assignment (PLAZA 5.0)
Identifier: 11.7.1.9
Parent bin: Phytohormone action > jasmonic acid > biosynthesis

Genes assigned to this bin (2):
- SalBow5G0930
- SalBow5G3927
